luteolin biosynthesis in Minicystis rosea
Subsystem of Minicystis-rosea (paromita98/RECONSTRUCTION-OF-GENOME-SCALE-METABOLIC-MODEL), a genome-scale metabolic model of Minicystis rosea. It holds 6 reactions.

- H+ + O2 + NADPH + Naringenin => H2O + NADP + Eriodictyol in the cytosol. flavonoid,NADPH:oxygen oxidoreductase (3'-hydroxylating) (EC 1.14.14.82, 1.14.13.21), no gene assigned.
- H+ + O2 + NADPH + Aromadendrin => H2O + NADP + Taxifolin in the cytosol. flavonoid,NADPH:oxygen oxidoreductase (3'-hydroxylating) (EC 1.14.14.82, 1.14.13.21), no gene assigned.
- H+ + O2 + NADPH + Apigenin => H2O + NADP + Luteolin in the cytosol. flavonoid,NADPH:oxygen oxidoreductase (3'-hydroxylating) (EC 1.14.14.82, 1.14.13.21), no gene assigned.
- O2 + NADPH + Luteolin => H2O + NADP + Quercetin in the cytosol. flavonoid,NADPH:oxygen oxidoreductase (3'-hydroxylating) (EC 1.14.14.82, 1.14.13.21), no gene assigned.
- H+ + O2 + NADPH + Liquiritigenin => H2O + NADP + Butin in the cytosol. flavonoid,NADPH:oxygen oxidoreductase (3'-hydroxylating) (EC 1.14.14.82, 1.14.13.21), no gene assigned.
- H+ + O2 + NADPH + Garbanzol => H2O + NADP + Fustin in the cytosol. flavonoid,NADPH:oxygen oxidoreductase (3'-hydroxylating) (EC 1.14.14.82, 1.14.13.21), no gene assigned.